Pathway: Fatty acid degradation - Cyprinodon variegatus (sheepshead minnow)
KEGG pathway cvg00071
Organism: Cyprinodon variegatus (sheepshead minnow) (Eukaryotes > Animals > Fishes > other Teleostei)
Projected from a reference pathway through KEGG orthologs, so not all of it need apply to this organism.
Class: Metabolism > Lipid metabolism

## beta-Oxidation (module M00087, complete in this genome)
(1) Palmitoyl-CoA => trans-Hexadec-2-enoyl-CoA. Palmitoyl-CoA + FAD <=> trans-Hexadec-2-enoyl-CoA + FADH2 (R01279, EC 1.3.3.6, 1.3.8.7, 1.3.8.8, 1.3.8.9). Catalysed by acyl-CoA oxidase: acox1 (107100572), acox3 (107104334); acyl-CoA dehydrogenase: 107094221, 107094222; long-chain-acyl-CoA dehydrogenase: acadl (107084233); very long chain acyl-CoA dehydrogenase: acadvl (107087781).
(2) trans-Hexadec-2-enoyl-CoA <=> (S)-3-Hydroxyhexadecanoyl-CoA. (S)-3-Hydroxyhexadecanoyl-CoA <=> trans-Hexadec-2-enoyl-CoA + H2O (R04738, EC 4.2.1.17). Catalysed by enoyl-CoA hydratase: echs1 (107086575); enoyl-CoA hydratase / 3-hydroxyacyl-CoA dehydrogenase / 3,2-trans-enoyl-CoA isomerase: ehhadh (107087127); enoyl-CoA hydratase / long-chain 3-hydroxyacyl-CoA dehydrogenase: hadhab (107095825).
(3) (S)-3-Hydroxyhexadecanoyl-CoA <=> 3-Oxopalmitoyl-CoA. (S)-3-Hydroxyhexadecanoyl-CoA + NAD+ <=> 3-Oxopalmitoyl-CoA + NADH + H+ (R04737, EC 1.1.1.211, 1.1.1.35). Catalysed by 3-hydroxyacyl-CoA dehydrogenase: hadh (107094619); enoyl-CoA hydratase / 3-hydroxyacyl-CoA dehydrogenase / 3,2-trans-enoyl-CoA isomerase: ehhadh; enoyl-CoA hydratase / long-chain 3-hydroxyacyl-CoA dehydrogenase: hadhab.
(4) 3-Oxopalmitoyl-CoA <=> Tetradecanoyl-CoA + Acetyl-CoA. Tetradecanoyl-CoA + Acetyl-CoA <=> CoA + 3-Oxopalmitoyl-CoA (R03991, EC 2.3.1.16). Catalysed by acetyl-CoA acyltransferase 2: acaa2 (107089652); acetyl-CoA acyltransferase: hadhb (107082845); acetyl-CoA acyltransferase 1: acaa1 (107094433).
(5) Tetradecanoyl-CoA => trans-Tetradec-2-enoyl-CoA. Tetradecanoyl-CoA + FAD <=> trans-Tetradec-2-enoyl-CoA + FADH2 (R03990, EC 1.3.3.6, 1.3.8.7, 1.3.8.8, 1.3.8.9). Catalysed by acyl-CoA oxidase: acox1, acox3; acyl-CoA dehydrogenase: 107094221, 107094222; long-chain-acyl-CoA dehydrogenase: acadl; very long chain acyl-CoA dehydrogenase: acadvl.
(6) trans-Tetradec-2-enoyl-CoA <=> (S)-3-Hydroxytetradecanoyl-CoA. (S)-3-Hydroxytetradecanoyl-CoA <=> trans-Tetradec-2-enoyl-CoA + H2O (R04740, EC 4.2.1.17). Catalysed by enoyl-CoA hydratase: echs1; enoyl-CoA hydratase / 3-hydroxyacyl-CoA dehydrogenase / 3,2-trans-enoyl-CoA isomerase: ehhadh; enoyl-CoA hydratase / long-chain 3-hydroxyacyl-CoA dehydrogenase: hadhab.
(7) (S)-3-Hydroxytetradecanoyl-CoA <=> 3-Oxotetradecanoyl-CoA. (S)-3-Hydroxytetradecanoyl-CoA + NAD+ <=> 3-Oxotetradecanoyl-CoA + NADH (R04739, EC 1.1.1.211, 1.1.1.35). Catalysed by 3-hydroxyacyl-CoA dehydrogenase: hadh; enoyl-CoA hydratase / 3-hydroxyacyl-CoA dehydrogenase / 3,2-trans-enoyl-CoA isomerase: ehhadh; enoyl-CoA hydratase / long-chain 3-hydroxyacyl-CoA dehydrogenase: hadhab.
(8) 3-Oxotetradecanoyl-CoA <=> Lauroyl-CoA + Acetyl-CoA. Lauroyl-CoA + Acetyl-CoA <=> CoA + 3-Oxotetradecanoyl-CoA (R03858, EC 2.3.1.16). Catalysed by acetyl-CoA acyltransferase 2: acaa2; acetyl-CoA acyltransferase: hadhb; acetyl-CoA acyltransferase 1: acaa1.
(9) Lauroyl-CoA => 2-trans-Dodecenoyl-CoA. Lauroyl-CoA + FAD <=> 2-trans-Dodecenoyl-CoA + FADH2 (R03857, EC 1.3.3.6, 1.3.8.7, 1.3.8.8). Catalysed by acyl-CoA oxidase: acox1, acox3; acyl-CoA dehydrogenase: 107094221, 107094222; long-chain-acyl-CoA dehydrogenase: acadl.
(10) 2-trans-Dodecenoyl-CoA <=> (S)-3-Hydroxydodecanoyl-CoA. (S)-3-Hydroxydodecanoyl-CoA <=> 2-trans-Dodecenoyl-CoA + H2O (R04170, EC 4.2.1.17). Catalysed by enoyl-CoA hydratase: echs1; enoyl-CoA hydratase / 3-hydroxyacyl-CoA dehydrogenase / 3,2-trans-enoyl-CoA isomerase: ehhadh; enoyl-CoA hydratase / long-chain 3-hydroxyacyl-CoA dehydrogenase: hadhab.
(11) (S)-3-Hydroxydodecanoyl-CoA <=> 3-Oxododecanoyl-CoA. (S)-3-Hydroxydodecanoyl-CoA + NAD+ <=> 3-Oxododecanoyl-CoA + NADH + H+ (R04741, EC 1.1.1.211, 1.1.1.35). Catalysed by 3-hydroxyacyl-CoA dehydrogenase: hadh; enoyl-CoA hydratase / 3-hydroxyacyl-CoA dehydrogenase / 3,2-trans-enoyl-CoA isomerase: ehhadh; enoyl-CoA hydratase / long-chain 3-hydroxyacyl-CoA dehydrogenase: hadhab.
(12) 3-Oxododecanoyl-CoA <=> Decanoyl-CoA + Acetyl-CoA. Decanoyl-CoA + Acetyl-CoA <=> CoA + 3-Oxododecanoyl-CoA (R04742, EC 2.3.1.16). Catalysed by acetyl-CoA acyltransferase 2: acaa2; acetyl-CoA acyltransferase: hadhb; acetyl-CoA acyltransferase 1: acaa1.
(13) Decanoyl-CoA => trans-Dec-2-enoyl-CoA. Decanoyl-CoA + FAD <=> trans-Dec-2-enoyl-CoA + FADH2 (R04754, EC 1.3.3.6, 1.3.8.7, 1.3.8.8). Catalysed by acyl-CoA oxidase: acox1, acox3; acyl-CoA dehydrogenase: 107094221, 107094222; long-chain-acyl-CoA dehydrogenase: acadl.
(14) trans-Dec-2-enoyl-CoA <=> (S)-Hydroxydecanoyl-CoA. (S)-Hydroxydecanoyl-CoA <=> trans-Dec-2-enoyl-CoA + H2O (R04744, EC 4.2.1.17). Catalysed by enoyl-CoA hydratase: echs1; enoyl-CoA hydratase / 3-hydroxyacyl-CoA dehydrogenase / 3,2-trans-enoyl-CoA isomerase: ehhadh; enoyl-CoA hydratase / long-chain 3-hydroxyacyl-CoA dehydrogenase: hadhab.
(15) (S)-Hydroxydecanoyl-CoA <=> 3-Oxodecanoyl-CoA. (S)-Hydroxydecanoyl-CoA + NAD+ <=> 3-Oxodecanoyl-CoA + NADH + H+ (R04743, EC 1.1.1.211, 1.1.1.35). Catalysed by 3-hydroxyacyl-CoA dehydrogenase: hadh; enoyl-CoA hydratase / 3-hydroxyacyl-CoA dehydrogenase / 3,2-trans-enoyl-CoA isomerase: ehhadh; enoyl-CoA hydratase / long-chain 3-hydroxyacyl-CoA dehydrogenase: hadhab.
(16) 3-Oxodecanoyl-CoA <=> Octanoyl-CoA + Acetyl-CoA. Octanoyl-CoA + Acetyl-CoA <=> CoA + 3-Oxodecanoyl-CoA (R03778, EC 2.3.1.16). Catalysed by acetyl-CoA acyltransferase 2: acaa2; acetyl-CoA acyltransferase: hadhb; acetyl-CoA acyltransferase 1: acaa1.
(17) Octanoyl-CoA => trans-Oct-2-enoyl-CoA. Octanoyl-CoA + FAD <=> trans-Oct-2-enoyl-CoA + FADH2 (R03777, EC 1.3.3.6, 1.3.8.7, 1.3.8.8). Catalysed by acyl-CoA oxidase: acox1, acox3; acyl-CoA dehydrogenase: 107094221, 107094222; long-chain-acyl-CoA dehydrogenase: acadl.
(18) trans-Oct-2-enoyl-CoA <=> (S)-3-Hydroxyoctanoyl-CoA. (S)-3-Hydroxyoctanoyl-CoA <=> trans-Oct-2-enoyl-CoA + H2O (R04746, EC 4.2.1.17). Catalysed by enoyl-CoA hydratase: echs1; enoyl-CoA hydratase / 3-hydroxyacyl-CoA dehydrogenase / 3,2-trans-enoyl-CoA isomerase: ehhadh; enoyl-CoA hydratase / long-chain 3-hydroxyacyl-CoA dehydrogenase: hadhab.
(19) (S)-3-Hydroxyoctanoyl-CoA <=> 3-Oxooctanoyl-CoA. (S)-3-Hydroxyoctanoyl-CoA + NAD+ <=> 3-Oxooctanoyl-CoA + NADH + H+ (R04745, EC 1.1.1.211, 1.1.1.35). Catalysed by 3-hydroxyacyl-CoA dehydrogenase: hadh; enoyl-CoA hydratase / 3-hydroxyacyl-CoA dehydrogenase / 3,2-trans-enoyl-CoA isomerase: ehhadh; enoyl-CoA hydratase / long-chain 3-hydroxyacyl-CoA dehydrogenase: hadhab.
(20) 3-Oxooctanoyl-CoA <=> Hexanoyl-CoA + Acetyl-CoA. Hexanoyl-CoA + Acetyl-CoA <=> CoA + 3-Oxooctanoyl-CoA (R04747, EC 2.3.1.16). Catalysed by acetyl-CoA acyltransferase 2: acaa2; acetyl-CoA acyltransferase: hadhb; acetyl-CoA acyltransferase 1: acaa1.
(21) Hexanoyl-CoA => trans-Hex-2-enoyl-CoA. Hexanoyl-CoA + FAD <=> trans-Hex-2-enoyl-CoA + FADH2 (R04751, EC 1.3.3.6, 1.3.8.1, 1.3.8.5, 1.3.8.7, 1.3.8.8). Catalysed by acyl-CoA oxidase: acox1, acox3; butyryl-CoA dehydrogenase: acads (107101400); acyl-CoA dehydrogenase: 107094221, 107094222; long-chain-acyl-CoA dehydrogenase: acadl; short-chain 2-methylacyl-CoA dehydrogenase: acadsb (107090227).
(22) trans-Hex-2-enoyl-CoA <=> (S)-Hydroxyhexanoyl-CoA. (S)-Hydroxyhexanoyl-CoA <=> trans-Hex-2-enoyl-CoA + H2O (R04749, EC 4.2.1.17). Catalysed by enoyl-CoA hydratase: echs1; enoyl-CoA hydratase / 3-hydroxyacyl-CoA dehydrogenase / 3,2-trans-enoyl-CoA isomerase: ehhadh; enoyl-CoA hydratase / long-chain 3-hydroxyacyl-CoA dehydrogenase: hadhab.
(23) (S)-Hydroxyhexanoyl-CoA <=> 3-Oxohexanoyl-CoA. (S)-Hydroxyhexanoyl-CoA + NAD+ <=> 3-Oxohexanoyl-CoA + NADH + H+ (R04748, EC 1.1.1.211, 1.1.1.35). Catalysed by 3-hydroxyacyl-CoA dehydrogenase: hadh; enoyl-CoA hydratase / 3-hydroxyacyl-CoA dehydrogenase / 3,2-trans-enoyl-CoA isomerase: ehhadh; enoyl-CoA hydratase / long-chain 3-hydroxyacyl-CoA dehydrogenase: hadhab.
(24) 3-Oxohexanoyl-CoA <=> Butanoyl-CoA + Acetyl-CoA. Acetyl-CoA + Butanoyl-CoA <=> CoA + 3-Oxohexanoyl-CoA (R01177, EC 2.3.1.16, 2.3.1.9). Catalysed by acetyl-CoA C-acetyltransferase: acat2 (107081647), acat1 (107091366); acetyl-CoA acyltransferase 2: acaa2; acetyl-CoA acyltransferase: hadhb; acetyl-CoA acyltransferase 1: acaa1.
(25) Butanoyl-CoA => Crotonoyl-CoA. Butanoyl-CoA + FAD <=> FADH2 + Crotonoyl-CoA (R01175, EC 1.3.3.6, 1.3.8.1, 1.3.8.7). Catalysed by acyl-CoA oxidase: acox1, acox3; butyryl-CoA dehydrogenase: acads; acyl-CoA dehydrogenase: 107094221, 107094222; short-chain 2-methylacyl-CoA dehydrogenase: acadsb.
(26) Crotonoyl-CoA <=> (S)-3-Hydroxybutanoyl-CoA. (S)-3-Hydroxybutanoyl-CoA <=> Crotonoyl-CoA + H2O (R03026, EC 4.2.1.17). Catalysed by enoyl-CoA hydratase: echs1; enoyl-CoA hydratase / 3-hydroxyacyl-CoA dehydrogenase / 3,2-trans-enoyl-CoA isomerase: ehhadh; enoyl-CoA hydratase / long-chain 3-hydroxyacyl-CoA dehydrogenase: hadhab.
(27) (S)-3-Hydroxybutanoyl-CoA <=> Acetoacetyl-CoA. (S)-3-Hydroxybutanoyl-CoA + NAD+ <=> Acetoacetyl-CoA + NADH + H+ (R01975, EC 1.1.1.35). Catalysed by 3-hydroxyacyl-CoA dehydrogenase: hadh; enoyl-CoA hydratase / 3-hydroxyacyl-CoA dehydrogenase / 3,2-trans-enoyl-CoA isomerase: ehhadh.
(28) Acetoacetyl-CoA <=> Acetyl-CoA. 2 Acetyl-CoA <=> CoA + Acetoacetyl-CoA (R00238, EC 2.3.1.16, 2.3.1.9). Catalysed by acetyl-CoA C-acetyltransferase: acat2, acat1; acetyl-CoA acyltransferase 2: acaa2; acetyl-CoA acyltransferase: hadhb; acetyl-CoA acyltransferase 1: acaa1.

## Further reactions
- Hexadecanoic acid <=> Palmitoyl-CoA. ATP + Hexadecanoic acid + CoA <=> AMP + Palmitoyl-CoA + Diphosphate (R01280, EC 6.2.1.3). Catalysed by long-chain-fatty-acid---CoA ligase: acsl3b (107087285), 107089734, acsl1a (107091132), acsl5 (107093006), acsl2 (107093877), 107094155, acsl3 (107104142), acsl6 (107104927); long-chain-fatty-acid---CoA ligase: 107085208, acsbg2 (107091968).
- L-Palmitoylcarnitine => Palmitoyl-CoA. Palmitoyl-CoA + L-Carnitine <=> CoA + L-Palmitoylcarnitine (R01923, EC 2.3.1.21). Catalysed by carnitine O-palmitoyltransferase 1, liver isoform: cpt1b (107089220), 107097221, 107100949, cpt1ab (107104256); carnitine O-palmitoyltransferase 2: cpt2 (107091690).
- Glutaryl-CoA => Crotonoyl-CoA. Glutaryl-CoA + FAD <=> FADH2 + Crotonoyl-CoA + CO2 (R02487, EC 1.3.8.6). Catalysed by glutaryl-CoA dehydrogenase: gcdh (107087655), 107096619.
- cis,cis-3,6-Dodecadienoyl-CoA <=> trans,cis-Lauro-2,6-dienoyl-CoA (R04756, EC 5.3.3.8). Catalysed by enoyl-CoA hydratase / 3-hydroxyacyl-CoA dehydrogenase / 3,2-trans-enoyl-CoA isomerase: ehhadh; Delta3-Delta2-enoyl-CoA isomerase: eci1 (107099644); Delta3-Delta2-enoyl-CoA isomerase: eci2 (107103350).
- Primary alcohol <=> Aldehyde. Primary alcohol + NAD+ <=> Aldehyde + NADH + H+ (R00623, EC 1.1.1.1). Catalysed by S-(hydroxymethyl)glutathione dehydrogenase / alcohol dehydrogenase: 107085778, 107085779, 107085782, 107095807, 107095812.
- Aldehyde <=> Fatty acid. Aldehyde + NAD+ + H2O <=> Fatty acid + NADH + H+ (R00631, EC 1.2.1.3). Catalysed by aldehyde dehydrogenase (NAD+): aldh3a2b (107084159), 107091208, 107091209, aldh2 (107100562), aldh16a1 (107101242); aldehyde dehydrogenase family 9 member A1: aldh9a1b (107083604), aldh9a1a.1 (107091527); aldehyde dehydrogenase family 7 member A1: aldh7a1 (107103171).
- Fatty acid => omega-Hydroxy fatty acid. Fatty acid + Oxygen + [Reduced NADPH---hemoprotein reductase] <=> omega-Hydroxy fatty acid + [Oxidized NADPH---hemoprotein reductase] + H2O (R01348, EC 1.14.14.80). Catalysed by long-chain fatty acid omega-monooxygenase: cyp2u1 (107094618).

## Modules complete in this genome
- beta-Oxidation, acyl-CoA synthesis (M00086)
- beta-Oxidation (M00087)
